One subsystem of 1547448.3 (emmamglass/ProbioticsAndWomensHealth), a genome-scale metabolic model of Arachnia rubra: 5 reactions and 5 genes.
The model file names no subsystems; reactions are grouped by the subsystem or pathway that their identifiers have in BiGG, VMH, KEGG or MetaCyc, so a group may be only a fragment of its pathway.
Identifiers like ppc:HMPREF9154_0205 are KEGG genes, often of other species, which seem to stand in for this genome's matching genes.

reaction | equation | compartment | EC | gene rule | PMID
3-Oxopropanoate:NAD+ oxidoreductase (decarboxylating, | 3-Oxopropanoate + NAD + CoA ⇌ NADH + CO2 + Acetyl-CoA | cytosol | 1.2.1.18, 1.2.1.27 | ppc:HMPREF9154_0205 | -
3-Oxopropanoate:NADP+ oxidoreductase (decarboxylating, | NADP + CoA + 3-Oxopropanoate ⇌ NADPH + CO2 + Acetyl-CoA | cytosol | 1.2.1.18 | ppc:HMPREF9154_0205 | -
3-Hydroxypropionyl-CoA hydro-lyase | 3-Hydroxypropanoyl-CoA ⇌ H2O + Acrylyl-CoA | cytosol | 4.2.1.116, 4.2.1.17 | ppc:HMPREF9154_3171 or dex:HWD60_13890 | -
Propanoyl-Coa:(Acceptor) 2,3-Oxidoreductase | Acrylyl-CoA + FADH2 → FAD + Propionyl-CoA | cytosol | 1.3.99.3 | boz:DBV39_08730 | -
L-Aspartate 1-Carboxy-Lyase (Beta-Alanine-Forming) | L-Aspartate + H+ → beta-Alanine + CO2 | cytosol | 4.1.1.11, 4.1.1.15 | ppc:HMPREF9154_2502 | -

Subsystem: beta-Alanine metabolism